One subsystem of EMBL GEMs Glutamicibacter arilaitensis Re117, a genome-scale metabolic model of Glutamicibacter arilaitensis Re117: 78 reactions and 49 genes.
The model file names no subsystems; reactions are grouped by the subsystem or pathway that their identifiers have in BiGG, VMH, KEGG or MetaCyc, so a group may be only a fragment of its pathway.

1. Adenosine deaminase, EC 3.5.4.4
   Adenosine + H+ + H2O → Inosine + Ammonium  (cytosol)
   Genes: AARI_RS03690 [WP_013348015_1] or AARI_RS04215 [WP_013348107_1]

2. Inosine hydrolase, EC 3.2.2.8
   H2O + Inosine → Hypoxanthine + D-Ribose  (cytosol)
   Genes: AARI_RS16950 [WP_013350467_1]

3. Hypoxanthine dehydrogenase, EC 1.17.1.4
   H2O + Hypoxanthine + NAD+ → H+ + NADH + Xanthine  (cytosol)
   Genes: xdhB [WP_013350189_1] and AARI_RS15365 [WP_013350190_1]

4. Purine-nucleoside phosphorylase (Xanthosine), EC 2.4.2.1
   Phosphate + Xanthosine ⇌ Alpha-D-Ribose 1-phosphate + Xanthine  (cytosol)
   Genes: AARI_RS04705 [WP_041649363_1]

5. Purine-nucleoside phosphorylase (Adenosine), EC 2.4.2.1
   Adenosine + Phosphate ⇌ Adenine + Alpha-D-Ribose 1-phosphate  (cytosol)
   Genes: AARI_RS04705 [WP_041649363_1]

6. Adenine phosphoribosyltransferase, EC 2.4.2.8
   Adenine + 5-Phospho-alpha-D-ribose 1-diphosphate → AMP + Diphosphate  (cytosol)
   Genes: AARI_RS06355 [WP_013348509_1]

7. Purine-nucleoside phosphorylase (Deoxyadenosine), EC 2.4.2.1
   Deoxyadenosine + Phosphate ⇌ 2-Deoxy-D-ribose 1-phosphate + Adenine  (cytosol)
   Genes: AARI_RS04705 [WP_041649363_1]

8. Purine-nucleoside phosphorylase (Deoxyguanosine), EC 2.4.2.4
   Deoxyguanosine + Phosphate ⇌ 2-Deoxy-D-ribose 1-phosphate + Guanine  (cytosol)
   Genes: AARI_RS04705 [WP_041649363_1]

9. Purine-nucleoside phosphorylase (Deoxyinosine), EC 2.4.2.4
   Deoxyinosine + Phosphate ⇌ 2-Deoxy-D-ribose 1-phosphate + Hypoxanthine  (cytosol)
   Genes: AARI_RS04705 [WP_041649363_1]

10. Thymidine phosphorylase, EC 2.4.2.4
   Phosphate + Thymidine ⇌ 2-Deoxy-D-ribose 1-phosphate + Thymine  (cytosol)
   Genes: AARI_RS04205 [WP_013348105_1]

11. Hypoxanthine phosphoribosyltransferase (Hypoxanthine), EC 2.4.2.8
   Hypoxanthine + 5-Phospho-alpha-D-ribose 1-diphosphate → IMP + Diphosphate  (cytosol)
   Genes: hpt [WP_013347476_1] or AARI_RS06265 [WP_013348491_1]

12. Purine-nucleoside phosphorylase (Inosine), EC 2.4.2.15
   Inosine + Phosphate ⇌ Hypoxanthine + Alpha-D-Ribose 1-phosphate  (cytosol)
   Genes: AARI_RS04705 [WP_041649363_1]

13. Purine-nucleoside phosphorylase (Guanosine), EC 2.4.2.15
   Guanosine + Phosphate ⇌ Guanine + Alpha-D-Ribose 1-phosphate  (cytosol)
   Genes: AARI_RS04705 [WP_041649363_1]

14. Guanine deaminase, EC 3.5.4.3
   Guanine + H+ + H2O → Ammonium + Xanthine  (cytosol)
   Genes: AARI_RS11175 [WP_013349398_1]

15. Xanthine dehydrogenase, EC 1.17.1.4
   H2O + NAD+ + Xanthine → H+ + NADH + Urate  (cytosol)
   Genes: xdhB [WP_013350189_1] and AARI_RS15365 [WP_013350190_1]

16. Xanthine phosphoribosyltransferase, EC 2.4.2.8
   5-Phospho-alpha-D-ribose 1-diphosphate + Xanthine → Diphosphate + Xanthosine 5'-phosphate  (cytosol)
   Genes: AARI_RS06265 [WP_013348491_1]

17. Guanine phosphoribosyltransferase, EC 2.4.2.8
   Guanine + 5-Phospho-alpha-D-ribose 1-diphosphate → GMP + Diphosphate  (cytosol)
   Genes: AARI_RS06265 [WP_013348491_1] or AARI_RS06355 [WP_013348509_1]

18. Guanylate kinase (GMP:ATP), EC 2.7.4.8
   ATP + GMP ⇌ ADP + GDP  (cytosol)
   Genes: gmk [WP_013349054_1] or AARI_RS10040 [WP_013349189_1]

19. Adenylate kinase, EC 2.7.4.3
   AMP + ATP ⇌ 2 ADP  (cytosol)
   Genes: AARI_RS12610 [WP_013349664_1]

20. Adentylate kinase (GTP), EC 2.7.4.4
   AMP + GTP ⇌ ADP + GDP  (cytosol)
   Genes: AARI_RS12610 [WP_013349664_1]

21. Adenylate cyclase, EC 4.6.1.1
   ATP → CAMP + Diphosphate  (cytosol)
   Genes: AARI_RS04900 [WP_013348229_1] or WP_081461060.1

22. 3',5'-cyclic-nucleotide phosphodiesterase, EC 3.1.4.53
   CAMP + H2O → AMP + H+  (cytosol)
   Genes: WP_013350167.1

23. Ap4A synthetase, EC 2.7.7
   2 ATP + H+ → P1,P4-Bis(5'-adenosyl) tetraphosphate + Diphosphate  (cytosol)
   Genes: lysS [WP_013347492_1]

24. Ap4A hydrolase, EC 3.6.1.41
   P1,P4-Bis(5'-adenosyl) tetraphosphate + H2O → 2 ADP + 2 H+  (cytosol)

25. ATP amine hydrolysis (spontaneous), EC 3.5.4.18
   ATP + H+ + H2O → ITP + Ammonium  (cytosol)
   Genes: none (spontaneous)

26. Adentylate kinase (ITP)
   AMP + ITP ⇌ ADP + IDP  (cytosol)
   Genes: AARI_RS12610 [WP_013349664_1]

27. Nucleoside-triphosphatase (ITP), EC 3.6.1.5
   H2O + ITP → H+ + IDP + Phosphate  (cytosol)
   Genes: rsgA [WP_013348583_1]

28. Nucleoside triphosphate pyrophosphorylase (itp), EC 3.6.1.8
   H2O + ITP → H+ + IMP + Diphosphate  (cytosol)
   Genes: rdgB [WP_013348648_1]

29. Cytosine deaminase, EC 3.5.4.1
   Cytosine + H+ + H2O → Ammonium + Uracil  (cytosol)
   Genes: tadA [WP_013347864_1]

30. Uracil phosphoribosyltransferase, EC 2.4.2.9
   5-Phospho-alpha-D-ribose 1-diphosphate + Uracil → Diphosphate + UMP  (cytosol)
   Genes: upp [WP_013347865_1] or pyrR [WP_013349062_1]

31. 5'-nucleotidase (UMP), EC 3.1.3.5
   H2O + UMP → Phosphate + Uridine  (cytosol)
   Genes: WP_081461179.1

32. UMP kinase, EC 2.7.4.4
   ATP + UMP ⇌ ADP + UDP  (cytosol)
   Genes: panC [WP_013347485_1] or pyrH [WP_013348327_1] or cmk [WP_049862586_1]

33. Cytidine deaminase, EC 3.5.4.5
   Cytidine + H+ + H2O → Ammonium + Uridine  (cytosol)
   Genes: AARI_RS04200 [WP_013348104_1]

34. Cytidylate kinase (CMP), EC 2.7.4.25
   ATP + CMP ⇌ ADP + CDP  (cytosol)
   Genes: panC [WP_013347485_1] or cmk [WP_049862586_1]

35. Nucleoside-diphosphate kinase (ATP:CDP), EC 2.7.4.6
   ATP + CDP ⇌ ADP + CTP  (cytosol)
   Genes: ndk [WP_013349169_1]

36. Nucleoside-triphosphatase (CTP), EC 3.6.1.5
   CTP + H2O → CDP + H+ + Phosphate  (cytosol)
   Genes: rsgA [WP_013348583_1]

37. Ribonucleoside-diphosphate reductase (CDP), EC 1.17.4.1
   CDP + Reduced thioredoxin → DCDP + H2O + Oxidized thioredoxin  (cytosol)
   Genes: trxA [WP_013347537_1] or trxA [WP_013350711_1] or (nrdF [WP_013349127_1] and nrdE [WP_013349128_1]) or (nrdF [WP_013350298_1] and nrdE [WP_013350299_1])

38. Cytidylate kinase (dCMP), EC 2.7.4.25
   ATP + DCMP ⇌ ADP + DCDP  (cytosol)
   Genes: cmk [WP_049862586_1]

39. Nucleoside-diphosphate kinase (ATP:dCDP), EC 2.7.4.6
   ATP + DCDP ⇌ ADP + DCTP  (cytosol)
   Genes: ndk [WP_013349169_1]

40. DCTP deaminase, EC 3.5.4.13
   DCTP + H+ + H2O → DUTP + Ammonium  (cytosol)
   Genes: dcd [WP_013349886_1]

41. DUTP diphosphatase, EC 3.6.1.23
   DUTP + H2O → DUMP + H+ + Diphosphate  (cytosol)
   Genes: AARI_RS00445 [WP_013347426_1] or AARI_RS04225 [WP_013348109_1] or dut [WP_013349350_1] or AARI_RS12140 [WP_013349589_1]

42. 5'-nucleotidase (dUMP), EC 3.1.3.89
   DUMP + H2O → Deoxyuridine + Phosphate  (cytosol)
   Genes: WP_081461179.1

43. Deoxyuridine kinase (ATP:Deoxyuridine), EC 2.7.1.21
   ATP + Deoxyuridine → ADP + DUMP + H+  (cytosol)
   Genes: AARI_RS01455 [WP_013347607_1]

44. Thymidylate synthase, EC 2.1.1.45
   DUMP + 5,10-Methylenetetrahydrofolate → 7,8-Dihydrofolate + DTMP  (cytosol)
   Genes: AARI_RS12895 [WP_013349721_1]

45. DTMP kinase, EC 2.7.4.9
   ATP + DTMP ⇌ ADP + DTDP  (cytosol)
   Genes: tmk [WP_013347898_1]

46. Nucleoside-diphosphate kinase (ATP:dTDP), EC 2.7.4.6
   ATP + DTDP ⇌ ADP + DTTP  (cytosol)
   Genes: ndk [WP_013349169_1]

47. Nucleoside triphosphate pyrophosphorylase (dttp), EC 3.6.1.19
   DTTP + H2O → DTMP + H+ + Diphosphate  (cytosol)
   Genes: AARI_RS00445 [WP_013347426_1] or AARI_RS04225 [WP_013348109_1] or AARI_RS12140 [WP_013349589_1]

48. 5'-nucleotidase (dTMP), EC 3.1.3.89
   DTMP + H2O → Phosphate + Thymidine  (cytosol)
   Genes: WP_081461179.1

49. Thymidine kinase (ATP:thymidine), EC 2.7.1.21
   ATP + Thymidine → ADP + DTMP + H+  (cytosol)
   Genes: AARI_RS01455 [WP_013347607_1]

50. Uridylate kinase (dUMP), EC 2.7.4.9
   ATP + DUMP ⇌ ADP + DUDP  (cytosol)
   Genes: tmk [WP_013347898_1] or cmk [WP_049862586_1]

51. Nucleoside-diphosphate kinase (ATP:dUDP), EC 2.7.4.6
   ATP + DUDP ⇌ ADP + DUTP  (cytosol)
   Genes: ndk [WP_013349169_1]

52. Nucleoside triphosphate pyrophosphorylase (dctp), EC 3.6.1.65
   DCTP + H2O → DCMP + H+ + Diphosphate  (cytosol)
   Genes: AARI_RS00445 [WP_013347426_1] or AARI_RS04225 [WP_013348109_1] or AARI_RS06225 [WP_013348483_1] or AARI_RS12140 [WP_013349589_1] or AARI_RS12885 [WP_013349719_1]

53. Nucleoside triphosphate pyrophosphorylase (ctp), EC 3.6.1.8
   CTP + H2O → CMP + H+ + Diphosphate  (cytosol)
   Genes: AARI_RS04225 [WP_013348109_1] or AARI_RS06225 [WP_013348483_1] or AARI_RS12885 [WP_013349719_1]

54. Deoxyadenosine deaminase, EC 3.5.4.4
   Deoxyadenosine + H+ + H2O → Deoxyinosine + Ammonium  (cytosol)
   Genes: AARI_RS03690 [WP_013348015_1]

55. GTP diphosphohydrolase, EC 3.6.1.5
   GTP + 2 H2O → GMP + 2 H+ + 2 Phosphate  (cytosol)
   Genes: AARI_RS09500 [WP_013349086_1]

56. GTP amine hydrolysis (spontaneous)
   GTP + H+ + H2O → Ammonium + XTP  (cytosol)
   Genes: none (spontaneous)

57. Nucleoside triphosphate pyrophosphorylase (xtp), EC 3.6.1.66
   H2O + XTP → H+ + Diphosphate + Xanthosine 5'-phosphate  (cytosol)
   Genes: rdgB [WP_013348648_1]

58. Guanylate cyclase, EC 4.6.1.2
   GTP → 3',5'-Cyclic GMP + Diphosphate  (cytosol)
   Genes: WP_081461060.1

59. 3',5'-cyclic-nucleotide phosphodiesterase, EC 3.1.4.35
   3',5'-Cyclic GMP + H2O → GMP + H+  (cytosol)
   Genes: WP_013350167.1

60. Nucleoside-diphosphate kinase (ATP:GDP), EC 2.7.4.6
   ATP + GDP ⇌ ADP + GTP  (cytosol)
   Genes: ndk [WP_013349169_1]

61. Nucleoside-diphosphate kinase (ATP:UDP), EC 2.7.4.6
   ATP + UDP ⇌ ADP + UTP  (cytosol)
   Genes: ndk [WP_013349169_1]

62. Nucleoside triphosphate pyrophosphorylase (utp), EC 3.6.1.8
   H2O + UTP → H+ + Diphosphate + UMP  (cytosol)
   Genes: AARI_RS04225 [WP_013348109_1]

63. Nicotinate-nucleotide adenylyltransferase, EC 2.7.7.18
   ATP + H+ + Nicotinate D-ribonucleotide ⇌ Deamino-NAD+ + Diphosphate  (cytosol)
   Genes: WP_049862624.1

64. 5'-nucleotidase (UMP), EC 3.1.3.5
   H2O + UMP → Phosphate + Uridine  (periplasm)
   Genes: AARI_RS01800 [WP_013347666_1]

65. Nucleoside-triphosphatase (GTP), EC 3.6.5.6
   GTP + H2O → GDP + H+ + Phosphate  (cytosol)
   Genes: rsgA [WP_013348583_1]

66. Nucleoside triphosphate pyrophosphorylase (gtp), EC 3.6.1.8
   GTP + H2O → GMP + H+ + Diphosphate  (cytosol)
   Genes: WP_013347944.1 or AARI_RS04225 [WP_013348109_1]

67. Nucleoside triphosphate pyrophosphorylase (atp), EC 3.6.1.8
   ATP + H2O → AMP + H+ + Diphosphate  (cytosol)
   Genes: AARI_RS04225 [WP_013348109_1]

68. Nucleoside triphosphate tripolyhydrolase
   GTP + H2O → Guanosine + Inorganic triphosphate  (cytosol)
   Genes: AARI_RS05270 [WP_013348296_1]

69. Ribonucleoside-diphosphate reductase (ADP), EC 1.17.4.1
   ADP + Reduced thioredoxin → DADP + H2O + Oxidized thioredoxin  (cytosol)
   Genes: trxA [WP_013347537_1] or trxA [WP_013350711_1]

70. Deoxyadenylate kinase, EC 2.7.4.3
   ATP + DAMP ⇌ ADP + DADP  (cytosol)
   Genes: AARI_RS18220 [WP_013350706_1]

71. Nucleoside-diphosphate kinase (ATP:dADP), EC 2.7.4.6
   ATP + DADP ⇌ ADP + DATP  (cytosol)
   Genes: ndk [WP_013349169_1]

72. Nucleoside triphosphate pyrophosphorylase (datp), EC 3.6.1.19
   DATP + H2O → DAMP + H+ + Diphosphate  (cytosol)
   Genes: AARI_RS04225 [WP_013348109_1] or AARI_RS06435 [WP_013348522_1]

73. Ribonucleoside-diphosphate reductase (GDP), EC 1.17.4.1
   GDP + Reduced thioredoxin → DGDP + H2O + Oxidized thioredoxin  (cytosol)
   Genes: trxA [WP_013347537_1] or trxA [WP_013350711_1] or (nrdF [WP_013349127_1] and nrdE [WP_013349128_1])

74. Deoxyguanylate kinase (dGMP:ATP), EC 2.7.4.8
   ATP + DGMP ⇌ ADP + DGDP  (cytosol)
   Genes: gmk [WP_013349054_1] or AARI_RS10040 [WP_013349189_1]

75. Nucleoside-diphosphate kinase (ATP:dGDP), EC 2.7.4.6
   ATP + DGDP ⇌ ADP + DGTP  (cytosol)
   Genes: ndk [WP_013349169_1]

76. Nucleoside triphosphate pyrophosphorylase (dgtp), EC 3.6.1.19
   DGTP + H2O → DGMP + H+ + Diphosphate  (cytosol)
   Genes: WP_013347944.1 or AARI_RS04225 [WP_013348109_1]

77. Nucleoside triphosphate tripolyhydrolase, EC 3.1.5.1
   DGTP + H2O → Deoxyguanosine + Inorganic triphosphate  (cytosol)
   Genes: AARI_RS05270 [WP_013348296_1]

78. Ribonucleoside-diphosphate reductase (UDP), EC 1.17.4.1
   Reduced thioredoxin + UDP → DUDP + H2O + Oxidized thioredoxin  (cytosol)
   Genes: trxA [WP_013347537_1] or trxA [WP_013350711_1]

Genes: AARI_RS03690, AARI_RS04215, AARI_RS12610, AARI_RS04900, WP_081461060.1, AARI_RS06355, lysS, tadA, AARI_RS04200, panC, cmk, AARI_RS18220, dcd, gmk, AARI_RS10040, tmk, AARI_RS01455, AARI_RS00445, AARI_RS04225, dut, AARI_RS12140, AARI_RS09500, AARI_RS11175, AARI_RS06265, xdhB, AARI_RS15365, hpt, AARI_RS16950, ndk, WP_049862624.1, WP_081461179.1, AARI_RS01800, rsgA, WP_013347944.1, rdgB, AARI_RS06225, AARI_RS12885, AARI_RS06435, AARI_RS05270, WP_013350167.1, AARI_RS04705, trxA, nrdF, nrdE, AARI_RS04205, AARI_RS12895, pyrH, upp, pyrR

Subsystem: Nucleotide Salvage Pathway